A KEGG organism pathway
Organism: Candidatus Chromulinivorax destructor (Prokaryotes > Bacteria > Bacteria incertae sedis > Chromulinivorax)
The steps and any description are KEGG's general ones. This genome's genes are matched to them by orthology.
Only part of this genome's gene assignments is listed here.

## Interactions and regulation (reference wiring, genes placed by orthology)
- beta-Lactam antibiotics inhibits mrdA and C0J27_04130 [ftsI].

## Genes
- C0J27_04130: hypothetical protein [K03587; EC 3.4.16.4]
- mrdA (C0J27_05020): penicillin-binding protein 2 [K05515; EC 3.4.16.4]

This pathway is beta-Lactam resistance - Candidatus Chromulinivorax destructor.
KEGG pathway cdes01501
Class: Human Diseases > Drug resistance: antimicrobial
